Biotin biosynthesis in Streptomyces avermitilis MA-4680 = NBRC 14893

Class: Cofactor biosynthesis. Proteins placed by automatic annotation (unreviewed entries).

Sub-pathway: 7,8-diaminononanoate from 8-amino-7-oxononanoate (SAM route)
Step 1 of 1: adenosylmethionine--8-amino-7-oxononanoate transaminase (EC 2.6.1.62). Genes: bioA (SAVERM_7092, Q826T3)
  (8S)-8-amino-7-oxononanoate + S-adenosyl-L-methionine = S-adenosyl-4-methylsulfanyl-2-oxobutanoate + (7R,8S)-7,8-diammoniononanoate [RHEA:16861]
